EMBL GEMs Williamsia herbipolensis ARP1: Transport, Inner Membrane
Organism: Williamsia herbipolensis ARP1
107 reactions and 51 genes.
The model file names no subsystems; reactions are grouped by the subsystem or pathway that their identifiers have in BiGG, VMH, KEGG or MetaCyc, so a group may be only a fragment of its pathway.

1. 1,2 diacylglycerol transport via flipping (periplasm to cytoplasm, n-C12:0) (12DGR120tipp)
   1,2-Diacyl-sn-glycerol (didodecanoyl, n-C12:0) [periplasm] => 1,2-Diacyl-sn-glycerol (didodecanoyl, n-C12:0) [cytosol]

2. 1,2 diacylglycerol transport via flipping (periplasm to cytoplasm, n-C16:0) (12DGR160tipp)
   1,2-Diacyl-sn-glycerol (dihexadecanoyl, n-C16:0) [periplasm] => 1,2-Diacyl-sn-glycerol (dihexadecanoyl, n-C16:0) [cytosol]

3. 1,2 diacylglycerol transport via flipping (periplasm to cytoplasm, n-C16:1) (12DGR161tipp)
   1,2-Diacyl-sn-glycerol (dihexadec-9-enoyl, n-C16:1) [periplasm] => 1,2-Diacyl-sn-glycerol (dihexadec-9-enoyl, n-C16:1) [cytosol]

4. 1,2 diacylglycerol transport via flipping (periplasm to cytoplasm, n-C18:0) (12DGR180tipp)
   1,2-Diacyl-sn-glycerol (dioctadecanoyl, n-C18:0) [periplasm] => 1,2-Diacyl-sn-glycerol (dioctadecanoyl, n-C18:0) [cytosol]

5. 1,2 diacylglycerol transport via flipping (periplasm to cytoplasm, n-C18:1) (12DGR181tipp)
   1,2-Diacyl-sn-glycerol (dioctadec-11-enoyl, n-C18:1) [periplasm] => 1,2-Diacyl-sn-glycerol (dioctadec-11-enoyl, n-C18:1) [cytosol]

6. 2-Acyl-sn-glycero-3-phosphoethanolamine (n-C12:0) transporter via facilitated diffusion (periplasm) (2AGPE120tipp)
   2-Acyl-sn-glycero-3-phosphoethanolamine (n-C12:0) [periplasm] => 2-Acyl-sn-glycero-3-phosphoethanolamine (n-C12:0) [cytosol]

7. 2-Acyl-sn-glycero-3-phosphoethanolamine (n-C14:0) transporter via facilitated diffusion (periplasm) (2AGPE140tipp)
   2-Acyl-sn-glycero-3-phosphoethanolamine (n-C14:0) [periplasm] => 2-Acyl-sn-glycero-3-phosphoethanolamine (n-C14:0) [cytosol]

8. 2-Acyl-sn-glycero-3-phosphoethanolamine (n-C14:1) transporter via facilitated diffusion (periplasm) (2AGPE141tipp)
   2-Acyl-sn-glycero-3-phosphoethanolamine (n-C14:1) [periplasm] => 2-Acyl-sn-glycero-3-phosphoethanolamine (n-C14:1) [cytosol]

9. 2-Acyl-sn-glycero-3-phosphoethanolamine (n-C16:0) transporter via facilitated diffusion (periplasm) (2AGPE160tipp)
   2-Acyl-sn-glycero-3-phosphoethanolamine (n-C16:0) [periplasm] => 2-Acyl-sn-glycero-3-phosphoethanolamine (n-C16:0) [cytosol]

10. 2-Acyl-sn-glycero-3-phosphoethanolamine (n-C16:1) transporter via facilitated diffusion (periplasm) (2AGPE161tipp)
   2-Acyl-sn-glycero-3-phosphoethanolamine (n-C16:1) [periplasm] => 2-Acyl-sn-glycero-3-phosphoethanolamine (n-C16:1) [cytosol]

11. 2-Acyl-sn-glycero-3-phosphoethanolamine (n-C18:0) transporter via facilitated diffusion (periplasm) (2AGPE180tipp)
   2-Acyl-sn-glycero-3-phosphoethanolamine (n-C18:0) [periplasm] => 2-Acyl-sn-glycero-3-phosphoethanolamine (n-C18:0) [cytosol]

12. 2-Acyl-sn-glycero-3-phosphoethanolamine (n-C18:1) transporter via facilitated diffusion (periplasm) (2AGPE181tipp)
   2-Acyl-sn-glycero-3-phosphoethanolamine (n-C18:1) [periplasm] => 2-Acyl-sn-glycero-3-phosphoethanolamine (n-C18:1) [cytosol]

13. 2-Acyl-sn-glycero-3-phosphoglycerol (n-C12:0) transporter via facilitated diffusion (periplasm) (2AGPG120tipp)
   2-Acyl-sn-glycero-3-phosphoglycerol (n-C12:0) [periplasm] => 2-Acyl-sn-glycero-3-phosphoglycerol (n-C12:0) [cytosol]

14. 2-Acyl-sn-glycero-3-phosphoglycerol (n-C14:0) transporter via facilitated diffusion (periplasm) (2AGPG140tipp)
   2-Acyl-sn-glycero-3-phosphoglycerol (n-C14:0) [periplasm] => 2-Acyl-sn-glycero-3-phosphoglycerol (n-C14:0) [cytosol]

15. 2-Acyl-sn-glycero-3-phosphoglycerol (n-C14:1) transporter via facilitated diffusion (periplasm) (2AGPG141tipp)
   2-Acyl-sn-glycero-3-phosphoglycerol (n-C14:1) [periplasm] => 2-Acyl-sn-glycero-3-phosphoglycerol (n-C14:1) [cytosol]

16. 2-Acyl-sn-glycero-3-phosphoglycerol (n-C16:0) transporter via facilitated diffusion (periplasm) (2AGPG160tipp)
   2-Acyl-sn-glycero-3-phosphoglycerol (n-C16:0) [periplasm] => 2-Acyl-sn-glycero-3-phosphoglycerol (n-C16:0) [cytosol]

17. 2-Acyl-sn-glycero-3-phosphoglycerol (n-C16:1) transporter via facilitated diffusion (periplasm) (2AGPG161tipp)
   2-Acyl-sn-glycero-3-phosphoglycerol (n-C16:1) [periplasm] => 2-Acyl-sn-glycero-3-phosphoglycerol (n-C16:1) [cytosol]

18. 2-Acyl-sn-glycero-3-phosphoglycerol (n-C18:0) transporter via facilitated diffusion (periplasm) (2AGPG180tipp)
   2-Acyl-sn-glycero-3-phosphoglycerol (n-C18:0) [periplasm] => 2-Acyl-sn-glycero-3-phosphoglycerol (n-C18:0) [cytosol]

19. 2-Acyl-sn-glycero-3-phosphoglycerol (n-C18:1) transporter via facilitated diffusion (periplasm) (2AGPG181tipp)
   2-Acyl-sn-glycero-3-phosphoglycerol (n-C18:1) [periplasm] => 2-Acyl-sn-glycero-3-phosphoglycerol (n-C18:1) [cytosol]

20. 4-aminobutyrate transport in via proton symport (periplasm) (ABUTt2pp)
   4-Aminobutanoate [periplasm] + H+ [periplasm] => 4-Aminobutanoate [cytosol] + H+ [cytosol]
   Genes: WP_082080453.1

21. Acetate reversible transport via proton symport (periplasm) (ACt2rpp)
   Acetate [periplasm] + H+ [periplasm] <=> Acetate [cytosol] + H+ [cytosol]
   Genes: WP_045823986.1

22. Na+/Acetate symport (periplasm) (ACt4pp)
   Acetate [periplasm] + Sodium [periplasm] <=> Acetate [cytosol] + Sodium [cytosol]
   Genes: WP_045823984.1 or WP_045823986.1

23. Allantoin transport in via proton symport (periplasm) (ALLTNt2rpp)
   Allantoin [periplasm] + H+ [periplasm] <=> Allantoin [cytosol] + H+ [cytosol]
   Genes: WP_045823707.1

24. L-asparagine reversible transport via proton symport (periplasm) (ASNt2rpp)
   L-Asparagine [periplasm] + H+ [periplasm] <=> L-Asparagine [cytosol] + H+ [cytosol]
   Genes: WP_045822612.1

25. Arsenite transporter via sodium antiport (periplasm) (ASO3t4pp)
   Arsenite [cytosol] + Sodium [periplasm] => Sodium [cytosol] + Arsenite [periplasm]
   Genes: WP_045824255.1

26. Arsenite efflux via ATP hydrolysis (periplasm) (ASO3t8pp), EC 3.6.3.16
   Arsenite [cytosol] + ATP [cytosol] + H2O [cytosol] => ADP [cytosol] + H+ [cytosol] + Phosphate [cytosol] + Arsenite [periplasm]
   Genes: WP_045823317.1

27. Butyrate transport via proton symport, reversible (periplasm) (BUTt2rpp)
   Butyrate (n-C4:0) [periplasm] + H+ [periplasm] <=> Butyrate (n-C4:0) [cytosol] + H+ [cytosol]
   Genes: WP_045823986.1

28. Butyrate transport via sodium symport (periplasm) (BUTt4pp)
   Butyrate (n-C4:0) [periplasm] + Sodium [periplasm] => Butyrate (n-C4:0) [cytosol] + Sodium [cytosol]
   Genes: WP_045823986.1

29. Cellobiose transport via PEPPyr PTS (CELBpts)
   Phosphoenolpyruvate [cytosol] + Cellobiose [extracellular space] => Pyruvate [cytosol] + 6pgg c [cytosol]

30. Pyruvate reversible transport via proton symport (periplasm) (PYRt2rpp)
   H+ [periplasm] + Pyruvate [periplasm] <=> H+ [cytosol] + Pyruvate [cytosol]
   Genes: WP_045823986.1

31. Choline transport via ABC system (periplasm) (CHLabcpp)
   ATP [cytosol] + H2O [cytosol] + Choline [periplasm] => ADP [cytosol] + Choline [cytosol] + H+ [cytosol] + Phosphate [cytosol]
   Genes: WP_045820910.1 and WP_045820911.1 and WP_045824658.1

32. L-carnitine transport via ABC system (periplasm) (CRNabcpp)
   ATP [cytosol] + H2O [cytosol] + L-Carnitine [periplasm] => ADP [cytosol] + L-Carnitine [cytosol] + H+ [cytosol] + Phosphate [cytosol]
   Genes: WP_045820910.1 and WP_045820911.1 and WP_045824658.1

33. L-carnitine outward transport (H+ antiport) (CRNt2rpp)
   L-Carnitine [periplasm] + H+ [periplasm] <=> L-Carnitine [cytosol] + H+ [cytosol]
   Genes: WP_045824450.1

34. D-carnitine outward transport (H+ antiport) (CRNDt2rpp)
   D-Carnitine [periplasm] + H+ [periplasm] <=> D-Carnitine [cytosol] + H+ [cytosol]
   Genes: WP_045824450.1

35. Crotonobetaine transport via ABC system (periplasm) (CTBTabcpp)
   ATP [cytosol] + H2O [cytosol] + Crotonobetaine [periplasm] => ADP [cytosol] + Crotonobetaine [cytosol] + H+ [cytosol] + Phosphate [cytosol]

36. Cronobetaine outward transport (H+ antiport) (CTBTt2rpp)
   Crotonobetaine [periplasm] + H+ [periplasm] <=> Crotonobetaine [cytosol] + H+ [cytosol]
   Genes: WP_045824450.1

37. L-cysteine uptake via ABC system (periplasm) (CYSabcpp), EC 3.6.3.21
   ATP [cytosol] + H2O [cytosol] + L-Cysteine [periplasm] => ADP [cytosol] + L-Cysteine [cytosol] + H+ [cytosol] + Phosphate [cytosol]
   Genes: WP_045821958.1 and WP_045823920.1 and WP_045823921.1

38. Iron (II) transport via ABC system (GTP) (periplasm) (FE2Gabcpp)
   GTP [cytosol] + H2O [cytosol] + Fe2+ [periplasm] => Fe2+ [cytosol] + GDP [cytosol] + H+ [cytosol] + Phosphate [cytosol]
   Genes: WP_045823341.1

39. Iron (III) transport via ABC system (GTP) (periplasm) (FE3Gabcpp)
   GTP [cytosol] + H2O [cytosol] + Fe3+ [periplasm] => Fe3+ [cytosol] + GDP [cytosol] + H+ [cytosol] + Phosphate [cytosol]
   Genes: WP_045823341.1

40. Enterochelin transport2 via ABC system periplasm (FEENTER2tpp)
   ATP [cytosol] + Enterochelin [cytosol] + H2O [cytosol] => ADP [cytosol] + H+ [cytosol] + Phosphate [cytosol] + Enterochelin [periplasm]
   Genes: WP_045822181.1

41. Enterochelin transport (secretion) (FEENTERtpp)
   Enterochelin [cytosol] + H+ [periplasm] => H+ [cytosol] + Enterochelin [periplasm]
   Genes: WP_045824174.1

42. Formamide transport (FOAMtrpp)
   Formamide [cytosol] <=> Formamide [periplasm]

43. D-galactose transport in via proton symport (periplasm) (GALt2pp)
   D-Galactose [periplasm] + H+ [periplasm] => D-Galactose [cytosol] + H+ [cytosol]
   Genes: WP_045824691.1 or WP_082080481.1

44. D-gluconate transport via proton symport, reversible (periplasm) (GLCNt2rpp)
   D-Gluconate [periplasm] + H+ [periplasm] <=> D-Gluconate [cytosol] + H+ [cytosol]

45. D-glucose transport in via proton symport (periplasm) (GLCt2pp)
   D-Glucose [periplasm] + H+ [periplasm] => D-Glucose [cytosol] + H+ [cytosol]
   Genes: WP_045823478.1 or WP_045824691.1 or WP_082080481.1

46. Glycine betaine transport via ABC system (periplasm) (GLYBabcpp)
   ATP [cytosol] + H2O [cytosol] + Glycine betaine [periplasm] => ADP [cytosol] + Glycine betaine [cytosol] + H+ [cytosol] + Phosphate [cytosol]
   Genes: WP_045820910.1 and WP_045820911.1 and WP_045824658.1

47. Glycine betaine transport via proton symport (periplasm) (GLYBt2pp)
   Glycine betaine [periplasm] + H+ [periplasm] => Glycine betaine [cytosol] + H+ [cytosol]
   Genes: WP_045824450.1

48. Glycolate transport via proton symport, reversible (periplasm) (GLYCLTt2rpp)
   Glycolate [periplasm] + H+ [periplasm] <=> Glycolate [cytosol] + H+ [cytosol]
   Genes: WP_045822488.1

49. Glycolate transport via sodium symport (periplasm) (GLYCLTt4pp)
   Glycolate [periplasm] + Sodium [periplasm] => Glycolate [cytosol] + Sodium [cytosol]
   Genes: WP_045823984.1

50. H2O transport via diffusion (periplasm) (H2Otpp)
   H2O [periplasm] <=> H2O [cytosol]
   Genes: WP_045824644.1 (can also be spontaneous)

51. Hexanoate transport via proton symport, reversible (periplasm) (HEXt2rpp)
   H+ [periplasm] + Hexanoate (n-C6:0) [periplasm] <=> H+ [cytosol] + Hexanoate (n-C6:0) [cytosol]

52. L-histidine transport via ABC system (periplasm) (HISabcpp), EC 3.6.3.21
   ATP [cytosol] + H2O [cytosol] + L-Histidine [periplasm] => ADP [cytosol] + H+ [cytosol] + L-Histidine [cytosol] + Phosphate [cytosol]
   Genes: (WP_082080175.1 and WP_082080404.1) or (WP_045823021.1 and WP_045823022.1 and WP_045823023.1 and WP_045823024.1 and WP_082080239.1)

53. Na+/myo-inositol symporter (periplasm) (INOSTt4pp)
   Myo-Inositol [periplasm] + Sodium [periplasm] => Myo-Inositol [cytosol] + Sodium [cytosol]
   Genes: WP_045822025.1

54. Lactose transport via proton aniport (periplasm) (LCTSt3ipp)
   Lactose [cytosol] + H+ [periplasm] => H+ [cytosol] + Lactose [periplasm]
   Genes: WP_082080001.1

55. L-leucine transport via ABC system (periplasm) (LEUabcpp)
   ATP [cytosol] + H2O [cytosol] + L-Leucine [periplasm] => ADP [cytosol] + H+ [cytosol] + L-Leucine [cytosol] + Phosphate [cytosol]
   Genes: WP_045823021.1 and WP_045823022.1 and WP_045823023.1 and WP_045823024.1 and WP_082080239.1

56. Manganese (Mn+2) transport in via proton symport (periplasm) (MNt2pp)
   H+ [periplasm] + Mn2+ [periplasm] => H+ [cytosol] + Mn2+ [cytosol]
   Genes: WP_082080388.1

57. Phosphatidate transport via ABC system (n-C12:0, periplasm) (PA120abcpp)
   ATP [cytosol] + H2O [cytosol] + 1,2-didodecanoyl-sn-glycerol 3-phosphate [cytosol] => ADP [cytosol] + H+ [cytosol] + Phosphate [cytosol] + 1,2-didodecanoyl-sn-glycerol 3-phosphate [periplasm]
   Genes: WP_045824098.1 or WP_082079878.1

58. Phosphatidate transport via ABC system (n-C16:0, periplasm) (PA160abcpp)
   ATP [cytosol] + H2O [cytosol] + 1,2-dihexadecanoyl-sn-glycerol 3-phosphate [cytosol] => ADP [cytosol] + H+ [cytosol] + Phosphate [cytosol] + 1,2-dihexadecanoyl-sn-glycerol 3-phosphate [periplasm]
   Genes: WP_045824098.1 or WP_082079878.1

59. Phosphatidate transport via ABC system (n-C16:1, periplasm) (PA161abcpp)
   ATP [cytosol] + H2O [cytosol] + 1,2-dihexadec-9-enoyl-sn-glycerol 3-phosphate [cytosol] => ADP [cytosol] + H+ [cytosol] + Phosphate [cytosol] + 1,2-dihexadec-9-enoyl-sn-glycerol 3-phosphate [periplasm]
   Genes: WP_045824098.1 or WP_082079878.1

60. Phosphatidate transport via ABC system (n-C18:0, periplasm) (PA180abcpp)
   ATP [cytosol] + H2O [cytosol] + 1,2-dioctadecanoyl-sn-glycerol 3-phosphate [cytosol] => ADP [cytosol] + H+ [cytosol] + Phosphate [cytosol] + 1,2-dioctadecanoyl-sn-glycerol 3-phosphate [periplasm]
   Genes: WP_045824098.1 or WP_082079878.1

61. Phosphatidate transport via ABC system (n-C18:1, periplasm) (PA181abcpp)
   ATP [cytosol] + H2O [cytosol] + 1,2-dioctadec-11-enoyl-sn-glycerol 3-phosphate [cytosol] => ADP [cytosol] + H+ [cytosol] + Phosphate [cytosol] + 1,2-dioctadec-11-enoyl-sn-glycerol 3-phosphate [periplasm]
   Genes: WP_045824098.1 or WP_082079878.1

62. Phosphatidylethanolamine transport via ABC system (n-C12:0, periplasm) (PE120abcpp)
   ATP [cytosol] + H2O [cytosol] + Phosphatidylethanolamine (didodecanoyl, n-C12:0) [cytosol] => ADP [cytosol] + H+ [cytosol] + Phosphate [cytosol] + Phosphatidylethanolamine (didodecanoyl, n-C12:0) [periplasm]
   Genes: WP_045824098.1 or WP_045824099.1 or WP_082079878.1

63. Phosphatidylethanolamine transport via ABC system (n-C14:0, periplasm) (PE140abcpp)
   ATP [cytosol] + H2O [cytosol] + Phosphatidylethanolamine (ditetradecanoyl, n-C14:0) [cytosol] => ADP [cytosol] + H+ [cytosol] + Phosphate [cytosol] + Phosphatidylethanolamine (ditetradecanoyl, n-C14:0) [periplasm]
   Genes: WP_045824098.1 or WP_082079878.1

64. Phosphatidylethanolamine transport via ABC system (n-C14:1, periplasm) (PE141abcpp)
   ATP [cytosol] + H2O [cytosol] + Phosphatidylethanolamine (ditetradec-7-enoyl, n-C14:1) [cytosol] => ADP [cytosol] + H+ [cytosol] + Phosphate [cytosol] + Phosphatidylethanolamine (ditetradec-7-enoyl, n-C14:1) [periplasm]
   Genes: WP_045824098.1 or WP_082079878.1

65. Phosphatidylethanolamine transport via ABC system (n-C16:0, periplasm) (PE160abcpp)
   ATP [cytosol] + H2O [cytosol] + Phosphatidylethanolamine (dihexadecanoyl, n-C16:0) [cytosol] => ADP [cytosol] + H+ [cytosol] + Phosphate [cytosol] + Phosphatidylethanolamine (dihexadecanoyl, n-C16:0) [periplasm]
   Genes: WP_045824098.1 or WP_045824099.1 or WP_082079878.1

66. Phosphatidylethanolamine transport via ABC system (n-C16:1, periplasm) (PE161abcpp)
   ATP [cytosol] + H2O [cytosol] + Phosphatidylethanolamine (dihexadec-9enoyl, n-C16:1) [cytosol] => ADP [cytosol] + H+ [cytosol] + Phosphate [cytosol] + Phosphatidylethanolamine (dihexadec-9enoyl, n-C16:1) [periplasm]
   Genes: WP_045824098.1 or WP_045824099.1 or WP_082079878.1

67. Phosphatidylethanolamine transport via ABC system (n-C18:0, periplasm) (PE180abcpp)
   ATP [cytosol] + H2O [cytosol] + Phosphatidylethanolamine (dioctadecanoyl, n-C18:0) [cytosol] => ADP [cytosol] + H+ [cytosol] + Phosphate [cytosol] + Phosphatidylethanolamine (dioctadecanoyl, n-C18:0) [periplasm]
   Genes: WP_045824098.1 or WP_045824099.1 or WP_082079878.1

68. Phosphatidylethanolamine transport via ABC system (n-C18:1, periplasm) (PE181abcpp)
   ATP [cytosol] + H2O [cytosol] + Phosphatidylethanolamine (dioctadec-11-enoyl, n-C18:1) [cytosol] => ADP [cytosol] + H+ [cytosol] + Phosphate [cytosol] + Phosphatidylethanolamine (dioctadec-11-enoyl, n-C18:1) [periplasm]
   Genes: WP_045824098.1 or WP_045824099.1 or WP_082079878.1

69. Phosphatidylglycerol transport via ABC system (n-C12:0, periplasm) (PG120abcpp)
   ATP [cytosol] + H2O [cytosol] + Phosphatidylglycerol (didodecanoyl, n-C12:0) [cytosol] => ADP [cytosol] + H+ [cytosol] + Phosphate [cytosol] + Phosphatidylglycerol (didodecanoyl, n-C12:0) [periplasm]
   Genes: WP_045824098.1 or WP_082079878.1

70. Phosphatidylglycerol transport via ABC system (n-C14:0, periplasm) (PG140abcpp)
   ATP [cytosol] + H2O [cytosol] + Phosphatidylglycerol (ditetradecanoyl, n-C14:0) [cytosol] => ADP [cytosol] + H+ [cytosol] + Phosphate [cytosol] + Phosphatidylglycerol (ditetradecanoyl, n-C14:0) [periplasm]
   Genes: WP_045824098.1 or WP_082079878.1

71. Phosphatidylglycerol transport via ABC system (n-C14:1, periplasm) (PG141abcpp)
   ATP [cytosol] + H2O [cytosol] + Phosphatidylglycerol (ditetradec-7-enoyl, n-C14:1) [cytosol] => ADP [cytosol] + H+ [cytosol] + Phosphate [cytosol] + Phosphatidylglycerol (ditetradec-7-enoyl, n-C14:1) [periplasm]
   Genes: WP_045824098.1 or WP_082079878.1

72. Phosphatidylglycerol transport via ABC system (n-C16:0, periplasm) (PG160abcpp)
   ATP [cytosol] + H2O [cytosol] + Phosphatidylglycerol (dihexadecanoyl, n-C16:0) [cytosol] => ADP [cytosol] + H+ [cytosol] + Phosphate [cytosol] + Phosphatidylglycerol (dihexadecanoyl, n-C16:0) [periplasm]
   Genes: WP_045824098.1 or WP_082079878.1

73. Phosphatidylglycerol transport via ABC system (n-C16:1, periplasm) (PG161abcpp)
   ATP [cytosol] + H2O [cytosol] + Phosphatidylglycerol (dihexadec-9-enoyl, n-C16:1) [cytosol] => ADP [cytosol] + H+ [cytosol] + Phosphate [cytosol] + Phosphatidylglycerol (dihexadec-9-enoyl, n-C16:1) [periplasm]
   Genes: WP_045824098.1 or WP_082079878.1

74. Phosphatidylglycerol transport via ABC system (n-C18:0, periplasm) (PG180abcpp)
   ATP [cytosol] + H2O [cytosol] + Phosphatidylglycerol (dioctadecanoyl, n-C18:0) [cytosol] => ADP [cytosol] + H+ [cytosol] + Phosphate [cytosol] + Phosphatidylglycerol (dioctadecanoyl, n-C18:0) [periplasm]
   Genes: WP_045824098.1 or WP_082079878.1

75. Phosphatidylglycerol transport via ABC system (n-C18:1, periplasm) (PG181abcpp)
   ATP [cytosol] + H2O [cytosol] + Phosphatidylglycerol (dioctadec-11-enoyl, n-C18:1) [cytosol] => ADP [cytosol] + H+ [cytosol] + Phosphate [cytosol] + Phosphatidylglycerol (dioctadec-11-enoyl, n-C18:1) [periplasm]
   Genes: WP_045824098.1 or WP_082079878.1

76. Phosphatidylglycerophosphate transport via ABC system (n-C16:0, periplasm) (PGP160abcpp)
   ATP [cytosol] + H2O [cytosol] + Phosphatidylglycerophosphate (dihexadecanoyl, n-C16:0) [cytosol] => ADP [cytosol] + H+ [cytosol] + Phosphate [cytosol] + Phosphatidylglycerophosphate (dihexadecanoyl, n-C16:0) [periplasm]
   Genes: WP_045824098.1 or WP_045824099.1 or WP_082079878.1

77. Protoheme transport via ABC system (periplasm) (PHEMEabcpp), EC 3.6.3.41
   ATP [cytosol] + H2O [cytosol] + Protoheme [cytosol] => ADP [cytosol] + H+ [cytosol] + Phosphate [cytosol] + Protoheme [periplasm]

78. H+/Propionate symporter (periplasm) (PPAt2pp)
   H+ [periplasm] + Propionate (n-C3:0) [periplasm] => H+ [cytosol] + Propionate (n-C3:0) [cytosol]
   Genes: WP_045823986.1

79. Na+/Propionate symporter (periplasm) (PPAt4pp)
   Sodium [periplasm] + Propionate (n-C3:0) [periplasm] => Sodium [cytosol] + Propionate (n-C3:0) [cytosol]
   Genes: WP_045823986.1

80. L-proline transport via ABC system (periplasm) (PROabcpp)
   ATP [cytosol] + H2O [cytosol] + L-Proline [periplasm] => ADP [cytosol] + H+ [cytosol] + Phosphate [cytosol] + L-Proline [cytosol]
   Genes: (WP_045820910.1 and WP_045820911.1 and WP_045824658.1) or (WP_045823021.1 and WP_045823022.1 and WP_045823023.1 and WP_045823024.1 and WP_082080239.1)

81. L-proline reversible transport via proton symport (periplasm) (PROt2rpp)
   H+ [periplasm] + L-Proline [periplasm] <=> H+ [cytosol] + L-Proline [cytosol]
   Genes: WP_045824450.1

82. Putrescine transport via ABC system (periplasm) (PTRCabcpp), EC 3.6.3.31
   ATP [cytosol] + H2O [cytosol] + Putrescine [periplasm] => ADP [cytosol] + H+ [cytosol] + Phosphate [cytosol] + Putrescine [cytosol]
   Genes: WP_082080290.1

83. Putrescine transport in via proton symport (PTRCt2pp)
   H+ [periplasm] + Putrescine [periplasm] => H+ [cytosol] + Putrescine [cytosol]
   Genes: WP_045822110.1

84. Pyridoxamine import (PYDAMtpp)
   Pyridoxamine [periplasm] => Pyridoxamine [cytosol]

85. Pyruvate transport via sodium symport (PYRt4pp)
   Sodium [periplasm] + Pyruvate [periplasm] => Sodium [cytosol] + Pyruvate [cytosol]
   Genes: WP_045823986.1

86. D-ribose transport via ABC system (periplasm) (RIBabcpp), EC 3.6.3.17
   ATP [cytosol] + H2O [cytosol] + D-Ribose [periplasm] => ADP [cytosol] + H+ [cytosol] + Phosphate [cytosol] + D-Ribose [cytosol]
   Genes: WP_045821140.1

87. Salmochelin S4 transport via ABC system periplasm (SALCHS4abcpp)
   ATP [cytosol] + H2O [cytosol] + Salmochelin-S4 [cytosol] => ADP [cytosol] + H+ [cytosol] + Phosphate [cytosol] + Salmochelin-S4 [periplasm]
   Genes: WP_045822181.1

88. Spermidine transport out via proton antiport (periplasm) (SPMDt3pp)
   Spermidine [cytosol] + H+ [periplasm] => H+ [cytosol] + Spermidine [periplasm]
   Genes: WP_045824312.1 and WP_045824362.1

89. D Tartrate facilitated transport periplasm (TARTRDtpp)
   D-tartrate [periplasm] <=> D-tartrate [cytosol]

90. L-tyrosine reversible transport via proton symport (periplasm) (TYRt2rpp)
   H+ [periplasm] + L-Tyrosine [periplasm] <=> H+ [cytosol] + L-Tyrosine [cytosol]
   Genes: WP_045824983.1

91. Uracil transport in via proton symport (periplasm) (URAt2pp)
   H+ [periplasm] + Uracil [periplasm] => H+ [cytosol] + Uracil [cytosol]
   Genes: WP_045820796.1

92. L-arabinose transport via proton symport (periplasm) (ARBt2rpp)
   L-Arabinose [periplasm] + H+ [periplasm] <=> L-Arabinose [cytosol] + H+ [cytosol]
   Genes: WP_045824691.1

93. L-arabinose transport via proton antiport (periplasm) (ARBt3ipp)
   L-Arabinose [cytosol] + H+ [periplasm] => H+ [cytosol] + L-Arabinose [periplasm]
   Genes: WP_082080001.1

94. L-arginine transport via ABC system (periplasm) (ARGabcpp), EC 3.6.3.21
   ATP [cytosol] + H2O [cytosol] + L-Arginine [periplasm] => ADP [cytosol] + L-Arginine [cytosol] + H+ [cytosol] + Phosphate [cytosol]
   Genes: WP_082080175.1 and WP_082080404.1

95. L-arginine transport out via proton antiport (cytoplasm to periplasm) (ARGt3pp)
   L-Arginine [cytosol] + H+ [periplasm] => H+ [cytosol] + L-Arginine [periplasm]
   Genes: WP_045821074.1

96. Arsenate reversible transport via symport (periplasm) (ASO4rt2rpp)
   H+ [periplasm] + Arsenate [periplasm] <=> Arsenate [cytosol] + H+ [cytosol]

97. Arsenate transporter via sodium antiport (periplasm) (ASO4t4pp)
   Arsenate [cytosol] + Sodium [periplasm] => Sodium [cytosol] + Arsenate [periplasm]
   Genes: WP_045824255.1

98. D-arabinose transport via proton symport (periplasm) (DARBt2rpp)
   H+ [periplasm] + D Arabinose [periplasm] => H+ [cytosol] + D Arabinose [cytosol]
   Genes: WP_045824691.1

99. D-arabinose transport via proton antiport (periplasm) (DARBt3ipp)
   H+ [periplasm] + D Arabinose [cytosol] => H+ [cytosol] + D Arabinose [periplasm]
   Genes: WP_045821518.1 or WP_082080001.1

100. Glutathione export via ABC system (cytoplasm to periplasm) (GTHRDabc2pp)
   ATP [cytosol] + Reduced glutathione [cytosol] + H2O [cytosol] => ADP [cytosol] + H+ [cytosol] + Phosphate [cytosol] + Reduced glutathione [periplasm]
   Genes: WP_045821375.1

101. Reduced glutathione via ABC system (periplasm) (GTHRDabcpp)
   ATP [cytosol] + H2O [cytosol] + Reduced glutathione [periplasm] => ADP [cytosol] + Reduced glutathione [cytosol] + H+ [cytosol] + Phosphate [cytosol]
   Genes: WP_045821576.1 and WP_045824209.1 and WP_045824210.1 and WP_045824288.1

102. L-lysine transport via ABC system (periplasm) (LYSabcpp), EC 3.6.3.21
   ATP [cytosol] + H2O [cytosol] + L-Lysine [periplasm] => ADP [cytosol] + H+ [cytosol] + L-Lysine [cytosol] + Phosphate [cytosol]
   Genes: WP_082080175.1 and WP_082080404.1

103. L-lysine transport out via proton antiport (cytoplasm to periplasm) (LYSt3pp)
   L-Lysine [cytosol] + H+ [periplasm] => H+ [cytosol] + L-Lysine [periplasm]
   Genes: WP_045821074.1

104. Melibiose transport in via symport (periplasm) (MELIBt2pp)
   H+ [periplasm] + Melibiose [periplasm] => H+ [cytosol] + Melibiose [cytosol]
   Genes: WP_082080337.1

105. Melibiose transport in via antiport (periplasm) (MELIBt3ipp)
   Melibiose [cytosol] + H+ [periplasm] => H+ [cytosol] + Melibiose [periplasm]
   Genes: WP_082080001.1

106. L-threonine efflux transport via proton antiport (periplasm) (THRt2pp)
   L-Threonine [cytosol] + H+ [periplasm] => H+ [cytosol] + L-Threonine [periplasm]
   Genes: WP_052688827.1

107. L-threonine reversible transport via proton symport (periplasm) (THRt2rpp)
   H+ [periplasm] + L-Threonine [periplasm] <=> H+ [cytosol] + L-Threonine [cytosol]